Purine nucleoside salvage in Kribbella shirazensis

Class: Purine metabolism. Proteins placed by automatic annotation (unreviewed entries).

Member: purine-nucleoside phosphorylase (EC 2.4.2.1). Genes: BJY22_004364 (A0A7X5VCI8)
  a purine D-ribonucleoside + phosphate = a purine nucleobase + alpha-D-ribose 1-phosphate [RHEA:19805]
